Fatty acid biosynthesis in Photobacterium sanctipauli

Class: Lipid metabolism. Proteins placed by automatic annotation (unreviewed entries).

Member: enoyl-[acyl-carrier-protein] reductase (NADH) (EC 1.3.1.9); trans-2-enoyl-CoA reductase (NAD(+)) (EC 1.3.1.44). Genes: fabV (C9I98_03930, A0A2T3NXU2), fabV (C9I98_04565, A0A2T3NYA3)
  a 2,3-saturated acyl-[ACP] + NAD(+) = a (2E)-enoyl-[ACP] + NADH + H(+) [RHEA:10240]
  a 2,3-saturated acyl-CoA + NAD(+) = a (2E)-enoyl-CoA + NADH + H(+) [RHEA:18177]
Member: beta-ketoacyl-[acyl-carrier-protein] synthase III (EC 2.3.1.180). Genes: fabH (C9I98_20670, A0A2T3NN66)
  malonyl-[ACP] + acetyl-CoA + H(+) = 3-oxobutanoyl-[ACP] + CO2 + CoA [RHEA:12080]
Member: 3-hydroxyacyl-[acyl-carrier-protein] dehydratase (EC 4.2.1.59); trans-2-decenoyl-[acyl-carrier-protein] isomerase (EC 5.3.3.14). Genes: fabA (C9I98_21835, A0A2T3NIG8)
  a (3R)-hydroxyacyl-[ACP] = a (2E)-enoyl-[ACP] + H2O [RHEA:13097]
  (3R)-hydroxydecanoyl-[ACP] = (2E)-decenoyl-[ACP] + H2O [RHEA:41860]
  (2E)-decenoyl-[ACP] = (3Z)-decenoyl-[ACP] [RHEA:23568]
Member: 3-oxoacyl-[acyl-carrier-protein] reductase (EC 1.1.1.100). Genes: C9I98_20680 (A0A2T3NN99)
  a (3R)-hydroxyacyl-[ACP] + NADP(+) = a 3-oxoacyl-[ACP] + NADPH + H(+) [RHEA:17397]
Member: beta-ketoacyl-[acyl-carrier-protein] synthase I (EC 2.3.1.41). Genes: C9I98_11160 (A0A2T3NT94)
  a fatty acyl-[ACP] + malonyl-[ACP] + H(+) = a 3-oxoacyl-[ACP] + holo-[ACP] + CO2 [RHEA:22836]
  (3Z)-decenoyl-[ACP] + malonyl-[ACP] + H(+) = 3-oxo-(5Z)-dodecenoyl-[ACP] + holo-[ACP] + CO2 [RHEA:54940]
Member: beta-ketoacyl-[acyl-carrier-protein] synthase I (EC 2.3.1.41); beta-ketoacyl-[acyl-carrier-protein] synthase II (EC 2.3.1.179). Genes: C9I98_20690 (A0A2T3NN74)
  a fatty acyl-[ACP] + malonyl-[ACP] + H(+) = a 3-oxoacyl-[ACP] + holo-[ACP] + CO2 [RHEA:22836]
  (9Z)-hexadecenoyl-[ACP] + malonyl-[ACP] + H(+) = 3-oxo-(11Z)-octadecenoyl-[ACP] + holo-[ACP] + CO2 [RHEA:55040]
Other members. Genes: C9I98_23490 (A0A2T3ND36), acpP (C9I98_20685, A0A2T3NN91)
